Organism: Melaminivora suipulveris SC2-9, genome GCF_003008575.1 (Betaproteobacteria); 8 of 10 orthologous groups of one pathway present.

- ThrA, Homoserine dehydrogenase (COG0460; EC 1.1.1.3): C6568_RS02825 (WP_106682780.1, 444 aa)
  (1) L-homoserine + NAD(+) = L-aspartate 4-semialdehyde + NADH + H(+). (2) L-homoserine + NADP(+) = L-aspartate 4-semialdehyde + NADPH + H(+)
- MetC, Cystathionine gamma-synthase (COG0626; EC 2.5.1.48): C6568_RS01465 (WP_106682556.1, 409 aa), C6568_RS15520 (WP_106685566.1, 404 aa)
  O-succinyl-L-homoserine + L-cysteine = L,L-cystathionine + succinate + H(+)
- MET2, Homoserine O-acetyltransferase (COG2021; EC 2.3.1.31): C6568_RS09270 (WP_106683866.1, 377 aa), C6568_RS09590 (WP_106683924.1, 352 aa)
  L-homoserine + acetyl-CoA = O-acetyl-L-homoserine + CoA
- MET17, O-acetylhomoserine sulfhydrylase (COG2873; EC 2.5.1.49): C6568_RS01530 (WP_106682564.1, 428 aa), C6568_RS14875 (WP_106684831.1, 440 aa)
  O-acetyl-L-homoserine + methanethiol = L-methionine + acetate + H(+)
- MetE, Methionine synthase II (cobalamin-independent) (COG0620; EC 2.1.1.14): C6568_RS14810 (WP_234026826.1, 781 aa)
  5-methyltetrahydropteroyltri-L-glutamate + L-homocysteine = tetrahydropteroyltri-L-glutamate + L-methionine
- MetH1, Methionine synthase I (cobalamin-dependent), methyltransferase domain (COG0646; EC 2.1.1.13): C6568_RS08625 (WP_106683753.1, 344 aa)
  (6S)-5-methyl-5,6,7,8-tetrahydrofolate + L-homocysteine = (6S)-5,6,7,8-tetrahydrofolate + L-methionine
- MetH2, Methionine synthase I, cobalamin-binding domain (COG1410; EC 2.1.1.13): C6568_RS08200 (WP_106683678.1, 917 aa)
  (6S)-5-methyl-5,6,7,8-tetrahydrofolate + L-homocysteine = (6S)-5,6,7,8-tetrahydrofolate + L-methionine
- MetK, S-adenosylmethionine synthetase (COG0192; EC 2.5.1.6): C6568_RS04525 (WP_106683096.1, 396 aa)
  L-methionine + ATP + H2O = S-adenosyl-L-methionine + phosphate + diphosphate
Not found in this genome: MetA (COG1897), MetK2 (COG1812)

Pathway or system: Methionine biosynthesis.
